DIMBOA-glucoside biosynthesis

Organism: Zea mays
Source: CornCyc table of 20230103 (computationally predicted pathway/genome database)

Steps:
1. DIBOA-β-D-glucoside + dioxygen + 2-oxoglutarate => TRIBOA-β-D-glucoside + succinate + CO2 (EC 1.14.11.59; RXN-6685)
   enzyme: DIMBOA-glucoside dioxygenase, encoded by Zm00001eb116010, Zm00001eb121990, Zm00001eb164860, Zm00001eb373400, Zm00001eb410960, Zm00001eb413470, Bx6
2. S-adenosyl-L-methionine + TRIBOA-β-D-glucoside => DIMBOA-β-D-glucoside + S-adenosyl-L-homocysteine + H+ (EC 2.1.1.241; RXN-6687)
   enzyme: TRIBOA-glucoside methyltransferase, encoded by Zm00001eb169520, Zm00001eb170300, Bx7, bx7

Genes (11): Zm00001eb116010, Zm00001eb121990, Zm00001eb164860, Zm00001eb373400, Zm00001eb410960, Zm00001eb413470, Bx6, Zm00001eb169520, Zm00001eb170300, Bx7, bx7

Identifier: PWY-6950
Synonyms: DIMBOA biosynthesis
Pathway class: Phytoalexin Biosynthesis
Linked pathways: DIMBOA-β-D-glucoside -> S-adenosyl-L-methionine + DIMBOA-β-D-glucoside => H+ + HMDBOA-Glc + S-adenosyl-L-homocysteine; DIBOA-glucoside biosynthesis
Expected taxonomic range: Magnoliopsida
Expected taxonomic range: Magnoliopsida
References: PMID 18192444, 12359519, 19577780, 10804466, 12239364

Summary (from the reference record of this pathway):
General Background Benzoxazinoids were identified in the early 1960s as secondary metabolites of the grasses (including the major agricultural crops maize (Zea mays), wheat (Triticum aestivum), and rye (Secale cereale)) that function as natural pesticides and exhibit allelopathic properties [PMID 10804466]. Benzoxazinoids are synthesized in two subfamilies of the Poaceae and sporadically in single species of the dicots [PMID 19577780]. They play an important role in defense against pests such as insects, pathogenic fungi and bacteria. The most common benzoxazinoids are DIBOA and DIMBOA. Since the aglycone benzoxazinoids are autotoxic, they are stored in glucosylated forms that have reduced chemical reactivity [PMID 10804466]. The glucosides are stored in the vacuoles [PMID 12239364]. This allows the plants to store the toxic compounds in anticipation of pathogen attacks, prompting the suggestion to name these compounds "phytoanticipins". For the sythesis of DIBOA-β-D-glucoside, please see DIBOA-glucoside biosynthesis. About This Pathway While DIBOA is the main benzoxazinoid in some plants, including barley, in most other benzoxazinoid-producing plants, such as maize, DIBOA-β-D-glucoside is further converted to DIMBOA-β-D-glucoside [PMID 19577780] by a two-step hydroxylation/methylation at position C7, catalyzed by Bx6 and Bx7, respectively [PMID 18192444]. In addition, DIMBOA-β-D-glucoside has been reported to be further methylated in maize into HMDBOA-glucoside [PMID 12359519]. HMDBOA-glucoside is relatively lipophilic amongst benzoxazinoid glucosides, a property that may affect its absorption by pathogens at the site of interaction [PMID 12359519]. A number of defense reaction elicitors (chitin and chitosan fragments, heavy metal ions such as copper and jasmonic acid) have been shown to lead to the production of HDMBOA-glucoside in wheat, maize and Job's Tears plants [PMID 11314951, 12359519].
